Molybdopterin biosynthesis in Subtercola vilae

Class: Cofactor biosynthesis. Proteins placed by automatic annotation (unreviewed entries).

Member: molybdopterin molybdotransferase (EC 2.10.1.1). Genes: D4765_06525 (A0A4T2C4U8), D4765_04930 (A0A4T2C4Z6)
  adenylyl-molybdopterin + molybdate = Mo-molybdopterin + AMP + H(+) [RHEA:35047]
Member: GTP 3',8-cyclase (EC 4.1.99.22). Genes: moaA (D4765_06530, A0A4T2C3Y7)
  GTP + AH2 + S-adenosyl-L-methionine = (8S)-3',8-cyclo-7,8-dihydroguanosine 5'-triphosphate + 5'-deoxyadenosine + L-methionine + A + H(+) [RHEA:49576]
Member: cyclic pyranopterin monophosphate synthase (EC 4.6.1.17). Genes: moaC (D4765_06520, A0A4T2C2N3)
  (8S)-3',8-cyclo-7,8-dihydroguanosine 5'-triphosphate = cyclic pyranopterin phosphate + diphosphate [RHEA:49580]
